A KEGG organism pathway
Organism: Bordetella holmesii ATCC 51541 (Prokaryotes > Bacteria > Betaproteobacteria > Bordetella)
The steps and any description are KEGG's general ones. This genome's genes are matched to them by orthology.

[Reaction sequence 1]
1. UDP => dUDP. dUDP + Thioredoxin disulfide + H2O <=> Thioredoxin + UDP (R02018, EC 1.17.4.1). Catalysed by ribonucleoside-diphosphate reductase alpha chain: D560_1996; ribonucleoside-diphosphate reductase beta chain: D560_1995.
2. dUDP <=> dUTP. ATP + dUDP <=> ADP + dUTP (R02331, EC 2.7.4.6). Catalysed by nucleoside-diphosphate kinase: D560_0698.
3. dUTP => dUMP. dUTP + H2O <=> dUMP + Diphosphate (R02100, EC 3.6.1.23). Catalysed by dUTP diphosphatase: dut (D560_3261).
4. dUMP => dTMP. dUMP + 5,10-Methylenetetrahydrofolate <=> Dihydrofolate + dTMP (R02101, EC 2.1.1.45). Catalysed by thymidylate synthase: thyA (D560_0486).
5. dTMP => dTDP. ATP + dTMP <=> ADP + dTDP (R02094, EC 2.7.4.9). Catalysed by dTMP kinase: tmk (D560_3459).
6. dTDP <=> dTTP. ATP + dTDP <=> ADP + dTTP (R02093, EC 2.7.4.6). Catalysed by nucleoside-diphosphate kinase: D560_0698.

[Reaction sequence 2]
1. UMP <=> UDP. ATP + UMP <=> ADP + UDP (R00158, EC 2.7.4.22). Catalysed by uridylate kinase: pyrH (D560_3500).
2. UDP <=> UTP. ATP + UDP <=> ADP + UTP (R00156, EC 2.7.4.6). Catalysed by nucleoside-diphosphate kinase: D560_0698.
3. UTP => CTP. ATP + UTP + Ammonia <=> ADP + Orthophosphate + CTP (R00571, EC 6.3.4.2). Catalysed by CTP synthase: pyrG (D560_2364). Alternatively: ATP + UTP + L-Glutamine + H2O <=> ADP + Orthophosphate + CTP + L-Glutamate (R00573, EC 6.3.4.2). Catalysed by CTP synthase: pyrG.
4. CTP <=> CDP. ATP + CDP <=> ADP + CTP (R00570, EC 2.7.4.6). Catalysed by nucleoside-diphosphate kinase: D560_0698.

[Reaction sequence 3]
1. ADP => dADP. dADP + Thioredoxin disulfide + H2O <=> Thioredoxin + ADP (R02017, EC 1.17.4.1). Catalysed by ribonucleoside-diphosphate reductase alpha chain: D560_1996; ribonucleoside-diphosphate reductase beta chain: D560_1995.
2. dADP => dATP. ATP + dADP <=> ADP + dATP (R01137, EC 2.7.4.6). Catalysed by nucleoside-diphosphate kinase: D560_0698.
3. New starting compound: GDP => dGDP. dGDP + Thioredoxin disulfide + H2O <=> GDP + Thioredoxin (R02019, EC 1.17.4.1). Catalysed by ribonucleoside-diphosphate reductase alpha chain: D560_1996; ribonucleoside-diphosphate reductase beta chain: D560_1995.
4. dGDP => dGTP. ATP + dGDP <=> ADP + dGTP (R01857, EC 2.7.4.6). Catalysed by nucleoside-diphosphate kinase: D560_0698.
5. New starting compound: CDP => dCDP. dCDP + Thioredoxin disulfide + H2O <=> Thioredoxin + CDP (R02024, EC 1.17.4.1). Catalysed by ribonucleoside-diphosphate reductase alpha chain: D560_1996; ribonucleoside-diphosphate reductase beta chain: D560_1995.
6. dCDP <=> dCTP. ATP + dCDP <=> ADP + dCTP (R02326, EC 2.7.4.6). Catalysed by nucleoside-diphosphate kinase: D560_0698.
7. New starting compound: UDP => dUDP. Reaction R02018 (D560_1996, D560_1995), as in step 1 of reaction sequence 1.
8. dUDP <=> dUTP. Reaction R02331 (D560_0698), as in step 2 of reaction sequence 1.

[Reaction sequence 4]
1. L-Glutamine => Carbamoyl phosphate. 2 ATP + L-Glutamine + HCO3- + H2O <=> 2 ADP + Orthophosphate + L-Glutamate + Carbamoyl phosphate (R00575, EC 6.3.5.5). Catalysed by carbamoyl-phosphate synthase large subunit: D560_3113, D560_3114; carbamoyl-phosphate synthase small subunit: carA (D560_3112).
2. Carbamoyl phosphate => N-Carbamoyl-L-aspartate. Carbamoyl phosphate + L-Aspartate <=> Orthophosphate + N-Carbamoyl-L-aspartate (R01397, EC 2.1.3.2). Catalysed by aspartate carbamoyltransferase catalytic subunit: pyrB (D560_3164).
3. N-Carbamoyl-L-aspartate <=> (S)-Dihydroorotate. (S)-Dihydroorotate + H2O <=> N-Carbamoyl-L-aspartate (R01993, EC 3.5.2.3). Catalysed by dihydroorotase: D560_1968, pyrC (D560_2161).
4. (S)-Dihydroorotate <=> Orotate. (S)-Dihydroorotate + Quinone <=> Orotate + Hydroquinone (R01868, EC 1.3.5.2). Catalysed by dihydroorotate dehydrogenase: pyrD (D560_0275).
5. Orotate + 5-Phospho-alpha-D-ribose 1-diphosphate <=> Orotidine 5'-phosphate. Orotidine 5'-phosphate + Diphosphate <=> Orotate + 5-Phospho-alpha-D-ribose 1-diphosphate (R01870, EC 2.4.2.10). Catalysed by orotate phosphoribosyltransferase: pyrE (D560_1798).
6. Orotidine 5'-phosphate => UMP. Orotidine 5'-phosphate <=> UMP + CO2 (R00965, EC 4.1.1.23). Catalysed by orotidine-5'-phosphate decarboxylase: pyrF (D560_0378).

[Further reactions]
3-Ureidopropionate => beta-Alanine. 3-Ureidopropionate + H2O <=> beta-Alanine + CO2 + Ammonia (R00905, EC 3.5.1.6). Catalysed by beta-ureidopropionase / N-carbamoyl-L-amino-acid hydrolase: D560_3592, amaB (D560_3778).
(R)-3-Ureidoisobutyrate => (R)-3-Amino-2-methylpropanoate. (R)-3-Ureidoisobutyrate + H2O <=> (R)-3-Amino-2-methylpropanoate + CO2 + Ammonia (R04666, EC 3.5.1.6). Catalysed by beta-ureidopropionase / N-carbamoyl-L-amino-acid hydrolase: D560_3592, amaB.
Uracil => UMP. UMP + Diphosphate <=> Uracil + 5-Phospho-alpha-D-ribose 1-diphosphate (R00966, EC 2.4.2.9). Catalysed by uracil phosphoribosyltransferase: upp (D560_3023).
UMP => Uridine. UMP + H2O <=> Uridine + Orthophosphate (R00963, EC 3.1.3.5). Catalysed by 5'/3'-nucleotidase: surE (D560_3705).
dUMP => dUDP. ATP + dUMP <=> ADP + dUDP (R02098, EC 2.7.4.9). Catalysed by dTMP kinase: tmk.
dUMP => Deoxyuridine. dUMP + H2O <=> Deoxyuridine + Orthophosphate (R02102, EC 3.1.3.5). Catalysed by 5'/3'-nucleotidase: surE.
dTMP => Thymidine. dTMP + H2O <=> Thymidine + Orthophosphate (R01569, EC 3.1.3.5). Catalysed by 5'/3'-nucleotidase: surE.
dTTP => dTMP. dTTP + H2O <=> dTMP + Diphosphate (R11323, EC 3.6.1.-). Catalysed by nucleoside triphosphate pyrophosphatase: D560_0034.
UTP => UMP. UTP + H2O <=> UMP + Diphosphate (R00662, EC 3.6.1.-). Catalysed by nucleoside triphosphate pyrophosphatase: D560_0034.
CTP => CMP. CTP + H2O <=> CMP + Diphosphate (R00515, EC 3.6.1.-). Catalysed by nucleoside triphosphate pyrophosphatase: D560_0034.
Cytosine => Uracil. Cytosine + H2O <=> Uracil + Ammonia (R00974, EC 3.5.4.1). Catalysed by cytosine/creatinine deaminase: D560_1648.
CMP => Cytidine. CMP + H2O <=> Cytidine + Orthophosphate (R00511, EC 3.1.3.5). Catalysed by 5'/3'-nucleotidase: surE.
CMP <=> CDP. ATP + CMP <=> ADP + CDP (R00512, EC 2.7.4.25). Catalysed by CMP/dCMP kinase: cmk (D560_2487).
dCMP => Deoxycytidine. dCMP + H2O <=> Deoxycytidine + Orthophosphate (R01664, EC 3.1.3.5). Catalysed by 5'/3'-nucleotidase: surE.
dCMP <=> dCDP. ATP + dCMP <=> ADP + dCDP (R01665, EC 2.7.4.25). Catalysed by CMP/dCMP kinase: cmk.
2'-Deoxy-5-hydroxymethylcytidine-5'-diphosphate => 2'-Deoxy-5-hydroxymethylcytidine-5'-triphosphate. 2'-Deoxy-5-hydroxymethylcytidine-5'-diphosphate + ATP <=> 2'-Deoxy-5-hydroxymethylcytidine-5'-triphosphate + ADP (R00139, EC 2.7.4.6). Catalysed by nucleoside-diphosphate kinase: D560_0698.
dCTP => dUTP. dCTP + H2O <=> dUTP + Ammonia (R02325, EC 3.5.4.13). Catalysed by dCTP deaminase: dcd (D560_0514).
5-Methylcytosine => Thymine. 5-Methylcytosine + H2O <=> Thymine + Ammonia (R01411, EC 3.5.4.1). Catalysed by cytosine/creatinine deaminase: D560_1648.
3'-UMP => Uridine. 3'-UMP + H2O <=> Uridine + Orthophosphate (R01877, EC 3.1.3.6). Catalysed by 5'/3'-nucleotidase: surE.
3'-CMP => Cytidine. 3'-CMP + H2O <=> Cytidine + Orthophosphate (R02370, EC 3.1.3.6). Catalysed by 5'/3'-nucleotidase: surE.

The pathway described above: Pyrimidine metabolism - Bordetella holmesii ATCC 51541
KEGG pathway bho00240
Class: Metabolism > Nucleotide metabolism

[Modules complete in this genome]
Pyrimidine ribonucleotide biosynthesis, UMP => UDP/UTP,CDP/CTP (M00052)
Deoxyribonucleotide biosynthesis, ADP/GDP/CDP/UDP => dATP/dGTP/dCTP/dUTP (M00053)
Pyrimidine deoxyribonucleotide biosynthesis, UDP => dTTP (M00938)
